Clusters of the STRING functional association network
Organism: Dorea longicatena
Each line gives the genes, then the name.

rpmI, rplS, rplL, rplA, rplK, rpmF, ctc, rplQ, rpmA, rplU, rpsR, rplI -> Structural constituent of ribosome
CUN84165.1, selD, selA, cysL_1, CUN84383.1, CUN84423.1, CUN84454.1 -> Mixed, incl. TusA-like domain, and Translational readthrough
truA_1, CUN42726.1, ttcA, CUN58748.1, gloA, ydiB, ydiC, paiA, CUN87637.1, rnz, gcp, CUO17127.1, CUO18255.1, truA_2, truA_3 -> Mixed, incl. Pseudouridine synthase I, TruA, and tRNA threonylcarbamoyladenosine modification
ttcA, CUN58748.1, gloA, CUO18255.1, truA_2, truA_3 -> Mixed, incl. Pseudouridine synthase I, TruA, and PP-loop family
rplS, rplL, rplA, rplK, rpmA, rplU -> Mixed, incl. Large ribosomal subunit rRNA binding, and Translation regulation
ydiB, ydiC, paiA, CUN87637.1, rnz -> tRNA threonylcarbamoyladenosine modification, and 3-tRNA processing endoribonuclease activity
xanP, CUN60415.1, CUN60444.1, rsmH_2, rlmCD_2, mobB, CUN60906.1, moeA, moaC, moaA, mog_1, modA, modB, fbpC2, CUN61234.1, dus_1, puuR_4, proX_2, CUN61377.1, CUN61912.1, hcrC, hcrA, mog_2, CUO34291.1 -> Mixed, incl. Molybdopterin cofactor metabolic process, and Oxidoreductase activity, acting on CH or CH2 groups, NAD or NADP as acceptor
mobB, CUN60906.1, moeA, moaC, moaA, mog_1, modA, modB, fbpC2, CUN61234.1, dus_1, puuR_4, proX_2, CUN61377.1, mog_2 -> Molybdopterin cofactor metabolic process, and Molybdate ion transport
mobB, CUN60906.1, moeA, moaC, moaA, mog_1, modA, modB, fbpC2, mog_2 -> Molybdopterin cofactor metabolic process, and Molybdate ion transport
mobB, moeA, moaC, moaA, mog_1 -> Molybdopterin cofactor metabolic process
CUN61234.1, dus_1, puuR_4, proX_2, CUN61377.1 -> Mixed, incl. DUS-like, FMN-binding domain, and Prolyl-tRNA editing protein ProX/PRXD1
CUN60415.1, CUN60444.1, CUN61912.1, hcrC, hcrA, CUO34291.1 -> Mixed, incl. Alkaloid catabolic process, and FAD binding
CUN46997.1, pdg_1, proX_1, CUN47077.1, CUN47107.1, CUN47132.1, CUN47186.1, CUN51293.1, pat, nfo, tadA, mutY, CUN93882.1, exoA, ung -> Mixed, incl. Base-excision repair, and Prolyl oligopeptidase family
pdg_1, nfo, tadA, exoA, ung -> Base-excision repair, and Xylose isomerase-like superfamily
CUN46997.1, proX_1, CUN47107.1, CUN47132.1, CUN47186.1 -> Mixed, incl. Prolyl-tRNA editing protein ProX/PRXD1, and Helix-turn-helix XRE-family like proteins
CUN36834.1, CUN36848.1, CUN51074.1, CUN51099.1, CUN51168.1, CUN51228.1, CUN52257.1, CUN52521.1, CUN57872.1, CUN58078.1, CUN58420.1, CUN59586.1, CUN59646.1, CUN62660.1, CUN62688.1, CUN62717.1, CUN63067.1, CUN70393.1, CUN71693.1, CUN71735.1, cbbX, cdaR_1, CUN78696.1, CUN78731.1, CUN78766.1, CUN78776.1, CUN78811.1, CUN78868.1, CUN78904.1, CUN78942.1, CUN78965.1, ptlH, CUN79810.1, CUN84026.1, sleB_2-2, CUN94512.1, CUN99970.1, CUO06847.1, dacA, CUO06896.1, CUO06927.1, CUO13363.1, CUO23506.1, CUO23533.1, CUO23564.1, CUO24115.1, CUO24490.1, dnaC_4, CUO24823.1, CUO24851.1, CUO31069.1, CUO31094.1, zapA, CUO31727.1, CUO32344.1, CUO33586.1 -> Mostly uncharacterized, incl. Tetratricopeptide-like helical domain superfamily, and Cell cycle process
CUN36834.1, CUN36848.1, CUN51074.1, CUN52257.1, CUN52521.1, CUN57872.1, CUN58078.1, CUN58420.1, CUN59646.1, CUN62660.1, CUN62688.1, CUN62717.1, CUN63067.1, CUN70393.1, CUN71693.1, CUN71735.1, cbbX, CUN78696.1, CUN78731.1, CUN78766.1, CUN78776.1, CUN78811.1, CUN78868.1, CUN78904.1, CUN78942.1, CUN78965.1, ptlH, CUN79810.1, CUN84026.1, sleB_2-2, CUN94512.1, CUN99970.1, CUO06847.1, dacA, CUO06896.1, CUO06927.1, CUO13363.1, CUO23506.1, CUO23533.1, CUO23564.1, CUO24115.1, CUO24490.1, dnaC_4, CUO24823.1, CUO24851.1, CUO31069.1, CUO31094.1, zapA, CUO31727.1, CUO32344.1, CUO33586.1 -> Mostly uncharacterized, incl. Tetratricopeptide-like helical domain superfamily, and Cell cycle process
CUN51074.1, CUN52257.1, CUN52521.1, CUN57872.1, CUN58078.1, CUN58420.1, CUN59646.1, CUN62660.1, CUN62688.1, CUN62717.1, CUN63067.1, CUN71693.1, CUN71735.1, cbbX, CUN78696.1, CUN78731.1, CUN78766.1, CUN78776.1, CUN78811.1, CUN78868.1, CUN78904.1, CUN78942.1, CUN78965.1, ptlH, CUN79810.1, CUN84026.1, sleB_2-2, CUN94512.1, CUN99970.1, CUO06847.1, dacA, CUO06896.1, CUO06927.1, CUO13363.1, CUO23506.1, CUO23533.1, CUO23564.1, CUO24115.1, CUO24823.1, CUO24851.1, CUO31069.1, CUO31094.1, zapA, CUO31727.1, CUO32344.1, CUO33586.1 -> Mostly uncharacterized, incl. Tetratricopeptide-like helical domain superfamily, and Cell cycle process
CUN51074.1, CUN52521.1, CUN57872.1, CUN58078.1, CUN58420.1, CUN59646.1, CUN62660.1, CUN62688.1, CUN62717.1, CUN71693.1, cbbX, CUN78696.1, CUN78766.1, CUN78776.1, CUN78811.1, CUN84026.1, sleB_2-2, CUN94512.1, CUN99970.1, CUO06847.1, dacA, CUO06896.1, CUO06927.1, CUO13363.1, CUO23506.1, CUO23533.1, CUO23564.1, CUO24115.1, CUO24823.1, CUO24851.1, CUO31069.1, CUO31094.1, zapA, CUO31727.1, CUO32344.1, CUO33586.1 -> Mostly uncharacterized, incl. Tetratricopeptide-like helical domain superfamily, and Cell cycle process
CUN51074.1, CUN52521.1, CUN57872.1, CUN58078.1, CUN58420.1, CUN59646.1, CUN62660.1, CUN62688.1, CUN62717.1, CUN71693.1, cbbX, CUN78696.1, CUN78766.1, CUN78776.1, CUN78811.1, CUN84026.1, sleB_2-2, CUN94512.1, CUN99970.1, CUO13363.1, CUO23506.1, CUO23533.1, CUO23564.1, CUO24115.1, CUO31069.1, CUO31094.1, zapA, CUO31727.1, CUO32344.1, CUO33586.1 -> Mixed, incl. Tetratricopeptide-like helical domain superfamily, and Cell cycle process
CUN51074.1, CUN52521.1, CUN57872.1, CUN58078.1, CUN58420.1, CUN62660.1, CUN62688.1, CUN62717.1, CUN71693.1, cbbX, CUN78696.1, CUN78766.1, CUN78776.1, CUN78811.1, sleB_2-2, CUN99970.1, CUO23506.1, CUO23533.1, CUO23564.1, CUO24115.1, CUO31727.1 -> Mixed, incl. Tetratricopeptide-like helical domain superfamily, and Cell cycle process
CUN57872.1, CUN58078.1, CUN58420.1, CUN62660.1, CUN62688.1, CUN62717.1, cbbX, CUN78696.1, CUN78766.1, CUN78776.1, CUN78811.1, CUN99970.1, CUO23506.1, CUO23533.1, CUO23564.1, CUO24115.1 -> Mixed, incl. Tetratricopeptide-like helical domain superfamily, and Cell cycle process
CUN58420.1, CUN62660.1, CUN62688.1, CUN62717.1, cbbX, CUN78696.1, CUN78766.1, CUN78776.1, CUN78811.1, CUN99970.1 -> Mixed, incl. Tetratricopeptide-like helical domain superfamily, and Suppression of apoptosis
CUN62660.1, CUN62688.1, CUN62717.1, cbbX, CUN99970.1 -> Tetratricopeptide-like helical domain superfamily
CUN94512.1, CUO13363.1, CUO31069.1, CUO31094.1, zapA, CUO32344.1, CUO33586.1 -> Mixed, incl. Septation, and Sporulation
rpmE, rpsT, rpsU, rpmH, rpmB -> L28p-like, and Structural constituent of ribosome
CUN78904.1, CUN78942.1, CUN78965.1, ptlH, CUN79810.1 -> Type II secretion system (T2SS), protein F, and Side of membrane
CUN36834.1, CUN36848.1, CUN70393.1, CUO24490.1, dnaC_4 -> Mixed, incl. ELP3/YhcC, and IstB-like ATP-binding protein
fliU, CUN60614.1, CUN70270.1, cfa, zntR_2, CUO20142.1 -> Mixed, incl. Cilium, and Methyltransferase type 11
CUN79738.1, CUN79837.1, rimN, lytC, ydhD, CUN80056.1 -> Mixed, incl. Telomere recombination, and SH3-like domain, bacterial-type
ykfC, lytF, ykfC-2, cdaR_3, ftsE, ftsX, CUO31833.1, ctpB, CUO31985.1, CUO32012.1, CUO32062.1, CUO32090.1, CUO32109.1, CUO32135.1, CUO32280.1 -> Mixed, incl. NlpC/P60 family, and Protein of unknown function (DUF3533)
cdaR_3, ftsE, ftsX, CUO31833.1, ctpB -> Mixed, incl. Peptidase M23, and Sigma-54 interaction domain, ATP-binding site 1
CUO31985.1, CUO32012.1, CUO32062.1, CUO32090.1, CUO32109.1, CUO32135.1 -> Mixed, incl. Protein of unknown function (DUF3533), and VanZ like family
CUN34332.1, comEA, yycF_1, senX3, CUN34393.1, CUN34409.1, CUN34423.1, CUN34436.1, dpnA, haeIIIM_1, mcrB_1, CUN34511.1, CUN34529.1, CUN36749.1 -> Mixed, incl. Competence protein, and DNA restriction-modification system
CUN34332.1, comEA, yycF_1, senX3, CUN34393.1 -> Mixed, incl. SLBB domain, and Signal transduction histidine kinase-related protein, C-terminal
CUN34436.1, dpnA, haeIIIM_1, mcrB_1, CUN34511.1 -> DNA restriction-modification system, and AAA domain (dynein-related subfamily)
ligA_2, rluF, CUO13288.1, dltB, CUO13327.1, CUO13353.1 -> Mixed, incl. Lipase activity, and DNA ligase activity
sleB_1, CUN41763.1, CUN42003.1, CUN48009.1, spoVAE, spoVAD, CUN49251.1, CUN49280.1, CUN49306.1, CUN49336.1, sigF_1, spoIIAB, spoIIAA, CUN58141.1, sigE, sigF_3, spoVT, CUN62319.1, sleB_2, spoIVA, CUN80371.1, CUN80396.1, dacB_1, aprX, CUN94096.1, CUN94208.1, spoIIID, clpP1_2, CUO00972.1, CUO01007.1, sigK, dacB_3, ykvU, gpr, CUO08587.1, spoIIIAA, CUO09163.1, spoIIIAC, CUO09216.1, spoIIIAE, CUO09264.1, CUO09289.1, CUO09313.1, spoIVB, spo0A, CUO10223.1, CUO13141.1, spmA, spmB, spoIIE, CUO24147.1, yabP, hup, cotS, CUO27213.1, dacC, sspC2, CUO31703.1 -> Cell differentiation, and Serine hydrolase activity
sleB_1, CUN42003.1, spoVAE, spoVAD, CUN49251.1, CUN49280.1, CUN49306.1, CUN49336.1, sigF_1, spoIIAB, spoIIAA, CUN58141.1, sigE, sigF_3, spoVT, sleB_2, spoIVA, CUN80396.1, dacB_1, CUN94208.1, spoIIID, clpP1_2, CUO00972.1, CUO01007.1, sigK, dacB_3, gpr, CUO08587.1, spoIIIAA, CUO09163.1, spoIIIAC, CUO09216.1, spoIIIAE, CUO09264.1, CUO09289.1, CUO09313.1, spoIVB, spo0A, CUO10223.1, spmA, spmB, spoIIE, CUO24147.1, yabP, hup, CUO27213.1, dacC, sspC2 -> Cell differentiation, and Carboxypeptidase activity
sleB_1, CUN42003.1, spoVAE, spoVAD, CUN49251.1, CUN49280.1, CUN49306.1, CUN49336.1, sigF_1, spoIIAB, spoIIAA, CUN58141.1, sigE, sigF_3, spoVT, sleB_2, spoIVA, CUN80396.1, CUN94208.1, spoIIID, clpP1_2, CUO00972.1, CUO01007.1, sigK, gpr, CUO08587.1, spoIIIAA, CUO09163.1, spoIIIAC, CUO09216.1, spoIIIAE, CUO09264.1, CUO09289.1, CUO09313.1, spoIVB, spo0A, CUO10223.1, spoIIE, CUO24147.1, yabP, hup, CUO27213.1, sspC2 -> Cell differentiation
